RNA processing > pre-mRNA splicing > U2-type-intron-specific major spliceosome > U1 small nuclear ribonucleoprotein particle (snRNP) > protein factor (U1A)
Marchantia polymorpha, MapMan bin assignment (PLAZA 5.0)

Identifier: 16.2.1.1.2
Parent bin: RNA processing > pre-mRNA splicing > U2-type-intron-specific major spliceosome > U1 small nuclear ribonucleoprotein particle (snRNP)

Genes assigned to this bin (1):
- Mapoly0092s0049
